# Galactose metabolism - Drechmeria coniospora
KEGG pathway dcon00052
Organism: Drechmeria coniospora (Eukaryotes > Fungi > Ascomycetes > Sordariomycetes)
Genes are placed on KEGG's reference pathway by orthology. The organism may not use every step.
Class: Metabolism > Carbohydrate metabolism

Galactose degradation, Leloir pathway, galactose => alpha-D-glucose-1P (module M00632, complete in this genome)
Step 1: D-Galactose <=> alpha-D-Galactose (R10619, EC 5.1.3.3). Catalysed by aldose 1-epimerase: DCS_02345 (63714988), DCS_06811 (63719454).
Step 2: alpha-D-Galactose => alpha-D-Galactose 1-phosphate. ATP + alpha-D-Galactose <=> ADP + alpha-D-Galactose 1-phosphate (R01092, EC 2.7.1.6). Catalysed by galactokinase: DCS_06447 (63719090).
Step 3: alpha-D-Galactose 1-phosphate + UDP-glucose <=> UDP-alpha-D-galactose + D-Glucose 1-phosphate. UDP-glucose + alpha-D-Galactose 1-phosphate <=> D-Glucose 1-phosphate + UDP-alpha-D-galactose (R00955, EC 2.7.7.12). Catalysed by UDPglucose--hexose-1-phosphate uridylyltransferase: DCS_02512 (63715155).
Step 4: UDP-alpha-D-galactose <=> UDP-glucose. UDP-glucose <=> UDP-alpha-D-galactose (R00291, EC 5.1.3.2). Catalysed by UDP-glucose 4-epimerase: DCS_01957 (63714600), DCS_02494 (63715137).

Further reactions
UDP-alpha-D-galactose <=> UDP-alpha-D-galactofuranose (R00505, EC 5.4.99.9). Catalysed by UDP-galactopyranose mutase: DCS_07224 (63719867).
D-Tagatose 6-phosphate <=> D-Tagatose 1,6-bisphosphate. D-Tagatose 6-phosphate + ATP <=> D-Tagatose 1,6-bisphosphate + ADP (R03236, EC 2.7.1.11). Catalysed by 6-phosphofructokinase 1: DCS_04957 (63717600).
D-Tagatose 6-phosphate <=> D-Tagatose 1,6-bisphosphate. CTP + D-Tagatose 6-phosphate <=> CDP + D-Tagatose 1,6-bisphosphate (R03237, EC 2.7.1.11). Catalysed by 6-phosphofructokinase 1: DCS_04957.
D-Tagatose 6-phosphate <=> D-Tagatose 1,6-bisphosphate. UTP + D-Tagatose 6-phosphate <=> UDP + D-Tagatose 1,6-bisphosphate (R03238, EC 2.7.1.11). Catalysed by 6-phosphofructokinase 1: DCS_04957.
D-Tagatose 6-phosphate <=> D-Tagatose 1,6-bisphosphate. ITP + D-Tagatose 6-phosphate <=> IDP + D-Tagatose 1,6-bisphosphate (R03239, EC 2.7.1.11). Catalysed by 6-phosphofructokinase 1: DCS_04957.
Lactose => alpha-D-Glucose + D-Galactose. Lactose + H2O <=> alpha-D-Glucose + D-Galactose (R01678, EC 3.2.1.23). Catalysed by beta-galactosidase: DCS_02224 (63714867); beta-galactosidase: DCS_01974 (63714617).
alpha-D-Glucose <=> alpha-D-Glucose 6-phosphate. ATP + alpha-D-Glucose <=> ADP + alpha-D-Glucose 6-phosphate (R01786, EC 2.7.1.1). Catalysed by hexokinase: DCS_02155 (63714798), DCS_04718 (63717361), DCS_06908 (63719551).
Galactan => D-Galactose. Galactan + H2O <=> D-Galactose + Galactan (R01105, EC 3.2.1.23). Catalysed by beta-galactosidase: DCS_02224.
alpha-D-Galactosyl-(1->3)-1D-myo-inositol <=> D-Galactose + myo-Inositol. alpha-D-Galactosyl-(1->3)-1D-myo-inositol + H2O <=> myo-Inositol + D-Galactose (R01194, EC 3.2.1.22). Catalysed by alpha-galactosidase: DCS_01973 (63714616).
Raffinose => Sucrose. Raffinose + H2O <=> D-Galactose + Sucrose (R01103, EC 3.2.1.22). Catalysed by alpha-galactosidase: DCS_01973.
Sucrose => D-Glucose + D-Fructose. Sucrose + H2O <=> D-Fructose + D-Glucose (R00801, EC 3.2.1.20). Catalysed by alpha-glucosidase: DCS_04337 (63716980).
Melibiose => D-Galactose + D-Glucose. Melibiose + H2O <=> D-Galactose + D-Glucose (R01101, EC 3.2.1.22). Catalysed by alpha-galactosidase: DCS_01973.
Stachyose => D-Galactose + Raffinose. Stachyose + H2O <=> Raffinose + D-Galactose (R03634, EC 3.2.1.22). Catalysed by alpha-galactosidase: DCS_01973.
D-Gal alpha 1->6D-Gal alpha 1->6D-Glucose => Melibiose + D-Galactose. D-Gal alpha 1->6D-Gal alpha 1->6D-Glucose + H2O <=> D-Galactose + Melibiose (R05549, EC 3.2.1.22). Catalysed by alpha-galactosidase: DCS_01973.
D-Glucose 1-phosphate <=> UDP-glucose. UTP + D-Glucose 1-phosphate <=> Diphosphate + UDP-glucose (R00289, EC 2.7.7.9). Catalysed by UTP--glucose-1-phosphate uridylyltransferase: DCS_04700 (63717343).
D-Glucose 1-phosphate <=> alpha-D-Glucose 6-phosphate (R00959, EC 5.4.2.2). Catalysed by phosphoglucomutase: DCS_03889 (63716532).
3-beta-D-Galactosyl-sn-glycerol <=> Glycerol + D-Galactose. 3-beta-D-Galactosyl-sn-glycerol + H2O <=> D-Galactose + Glycerol (R01104, EC 3.2.1.22). Catalysed by alpha-galactosidase: DCS_01973.
Epimelibiose <=> D-Mannose + D-Galactose. Epimelibiose + H2O <=> D-Mannose + D-Galactose (R01329, EC 3.2.1.22). Catalysed by alpha-galactosidase: DCS_01973.
Melibiitol <=> D-Sorbitol + D-Galactose. Melibiitol + H2O <=> D-Sorbitol + D-Galactose (R02926, EC 3.2.1.22). Catalysed by alpha-galactosidase: DCS_01973.

Modules complete in this genome
Galactose degradation, Leloir pathway, galactose => alpha-D-glucose-1P (M00632)
UDP-Gal biosynthesis, Gal => UDP-Gal (M00554)
UDP-Galf biosynthesis, UDP-Glc => UDP-Galf (M01004)
